MapMan bin: RNA biosynthesis > organelle machinery > RNA polymerase activities > plastid-encoded RNA polymerase (PEP) complex > essential co-factor components > component PAP8/TAC6
Species: Utricularia gibba
Database: MapMan bin assignment (PLAZA 5.0)
Identifier: 15.6.1.2.2.8
Parent bin: RNA biosynthesis > organelle machinery > RNA polymerase activities > plastid-encoded RNA polymerase (PEP) complex > essential co-factor components

Genes assigned to this bin (1):
- unitig_52.g17545
